S-adenosylmethioninamine biosynthesis in Dokdonia pacifica

Class: Amine and polyamine biosynthesis. Proteins placed by automatic annotation (unreviewed entries).

Sub-pathway: S-adenosylmethioninamine from S-adenosyl-L-methionine
Step 1 of 1: adenosylmethionine decarboxylase (EC 4.1.1.50). Genes: speH (SAMN06265376_1011295, A0A238WPT4)
  S-adenosyl-L-methionine + H(+) = S-adenosyl 3-(methylsulfanyl)propylamine + CO2 [RHEA:15981]
